A KEGG organism pathway
Organism: Puntigrus tetrazona (Sumatra barb) (Eukaryotes > Animals > Fishes > Cypriniformes)
Genes are placed on KEGG's reference pathway by orthology. The organism may not use every step.

Reaction sequence 1:
Step 1: Tetrahydrofolate <=> 5,10-Methylenetetrahydrofolate. 5,10-Methylenetetrahydrofolate + Glycine + H2O <=> Tetrahydrofolate + L-Serine (R00945, EC 2.1.2.1). Catalysed by glycine hydroxymethyltransferase: shmt2 (122334324), shmt1 (122336365).
Step 2: 5,10-Methylenetetrahydrofolate <=> 5,10-Methenyltetrahydrofolate. 5,10-Methylenetetrahydrofolate + NADP+ <=> 5,10-Methenyltetrahydrofolate + NADPH (R01220, EC 1.5.1.5). Catalysed by methylenetetrahydrofolate dehydrogenase (NADP+) / methenyltetrahydrofolate cyclohydrolase / formyltetrahydrofolate synthetase: mthfd1a (122325003), 122362215, mthfd1b (122362245). Alternatively: 5,10-Methylenetetrahydrofolate + NAD+ <=> 5,10-Methenyltetrahydrofolate + NADH (R01218, EC 1.5.1.15). Catalysed by methylenetetrahydrofolate dehydrogenase(NAD+) / 5,10-methenyltetrahydrofolate cyclohydrolase: mthfd2 (122346188), mthfd2l (122350648).
Step 3: 5,10-Methenyltetrahydrofolate <=> 10-Formyltetrahydrofolate. 5,10-Methenyltetrahydrofolate + H2O <=> 10-Formyltetrahydrofolate + H+ (R01655, EC 3.5.4.9). Catalysed by methylenetetrahydrofolate dehydrogenase (NADP+) / methenyltetrahydrofolate cyclohydrolase / formyltetrahydrofolate synthetase: mthfd1a, 122362215, mthfd1b; methylenetetrahydrofolate dehydrogenase(NAD+) / 5,10-methenyltetrahydrofolate cyclohydrolase: mthfd2, mthfd2l.
Step 4: 10-Formyltetrahydrofolate <=> Tetrahydrofolate. Tetrahydrofolate + Formate + ATP <=> ADP + Orthophosphate + 10-Formyltetrahydrofolate (R00943, EC 6.3.4.3). Catalysed by methylenetetrahydrofolate dehydrogenase (NADP+) / methenyltetrahydrofolate cyclohydrolase / formyltetrahydrofolate synthetase: mthfd1a, 122362215, mthfd1b; monofunctional C1-tetrahydrofolate synthase, mitochondrial: mthfd1l (122325365).

Reaction sequence 2:
Step 1: L-Methionine => S-Adenosyl-L-methionine. Orthophosphate + Diphosphate + S-Adenosyl-L-methionine <=> ATP + L-Methionine + H2O (R00177, EC 2.5.1.6). Catalysed by S-adenosylmethionine synthetase: mat2b (122326837), mat2ab (122345002), mat2al (122352423), mat2aa (122352894), mat1a (122356462).
Step 2: S-Adenosyl-L-methionine => S-Adenosyl-L-homocysteine. S-Adenosyl-L-methionine + DNA cytosine <=> S-Adenosyl-L-homocysteine + 5-Methylcytosine in DNA (R04858, EC 2.1.1.37). Catalysed by DNA (cytosine-5)-methyltransferase 1: dnmt1 (122341705); DNA (cytosine-5)-methyltransferase 3: dnmt3aa (122324927), dnmt3ab (122361901).
Step 3: S-Adenosyl-L-homocysteine => L-Homocysteine. S-Adenosyl-L-homocysteine + H2O <=> Adenosine + L-Homocysteine (R00192, EC 3.13.2.1). Catalysed by adenosylhomocysteinase: ahcyl2a (122331023), ahcyl2b (122343389), ahcy (122347112), ahcyl1 (122350180).
Step 4: L-Serine + L-Homocysteine => L-Cystathionine. L-Serine + L-Homocysteine <=> L-Cystathionine + H2O (R01290, EC 4.2.1.22). Catalysed by cystathionine beta-synthase: cbsb (122332290), cbsa (122349069).

Reaction sequence 3:
Step 1: Choline => Betaine aldehyde. Choline + Acceptor <=> Betaine aldehyde + Reduced acceptor (R01025, EC 1.1.99.1). Catalysed by choline dehydrogenase: chdh (122335506).
Step 2: Betaine aldehyde => Betaine. Betaine aldehyde + NAD+ + H2O <=> Betaine + NADH + 2 H+ (R02565, EC 1.2.1.8). Catalysed by aldehyde dehydrogenase family 7 member A1: aldh7a1 (122353064). Alternatively: Betaine aldehyde + NADP+ + H2O <=> Betaine + NADPH + 2 H+ (R02566, EC 1.2.1.8). Catalysed by aldehyde dehydrogenase family 7 member A1: aldh7a1.

Reaction sequence 4:
Step 1: Betaine => N,N-Dimethylglycine. Betaine + L-Homocysteine <=> N,N-Dimethylglycine + L-Methionine (R02821, EC 2.1.1.5). Catalysed by betaine-homocysteine S-methyltransferase: bhmt (122341028).
Step 2: N,N-Dimethylglycine => Sarcosine. N,N-Dimethylglycine + Tetrahydrofolate + Electron-transferring flavoprotein <=> Sarcosine + 5,10-Methylenetetrahydrofolate + Reduced electron-transferring flavoprotein (R01565, EC 1.5.8.4). Catalysed by dimethylglycine dehydrogenase: dmgdh (122341030).
Step 3: Sarcosine => Glycine. Sarcosine + Tetrahydrofolate + Electron-transferring flavoprotein <=> Glycine + 5,10-Methylenetetrahydrofolate + Reduced electron-transferring flavoprotein (R00611, EC 1.5.8.3). Catalysed by sarcosine dehydrogenase: sardh (122352742).

Further reactions:
* 5-Methyltetrahydrofolate <=> Tetrahydrofolate. 5-Methyltetrahydrofolate + L-Homocysteine <=> Tetrahydrofolate + L-Methionine (R00946, EC 2.1.1.13). Catalysed by 5-methyltetrahydrofolate--homocysteine methyltransferase: mtr (122333548).
* Tetrahydrofolate <=> 5,10-Methylenetetrahydrofolate. [Protein]-S8-aminomethyldihydrolipoyllysine + Tetrahydrofolate <=> Dihydrolipoylprotein + 5,10-Methylenetetrahydrofolate + Ammonia (R04125, EC 2.1.2.10). Catalysed by glycine cleavage system T protein (aminomethyltransferase): amt (122350396).
* 5,10-Methylenetetrahydrofolate => 5-Methyltetrahydrofolate. 5-Methyltetrahydrofolate + NADP+ <=> 5,10-Methylenetetrahydrofolate + NADPH + H+ (R01224, EC 1.5.1.53). Catalysed by methylenetetrahydrofolate reductase (NADPH): mthfr (122350940).
* 5,10-Methylenetetrahydrofolate <=> Dihydrofolate. dUMP + 5,10-Methylenetetrahydrofolate <=> Dihydrofolate + dTMP (R02101, EC 2.1.1.45). Catalysed by thymidylate synthase: tyms (122348775).
* Dihydrofolate <=> Tetrahydrofolate. Tetrahydrofolate + NAD+ <=> Dihydrofolate + NADH + H+ (R00936, EC 1.5.1.3). Catalysed by dihydrofolate reductase: dhfr (122345810), zgc:153031 (122362565).
* Dihydrofolate <=> Tetrahydrofolate. Tetrahydrofolate + NADP+ <=> Dihydrofolate + NADPH + H+ (R00939, EC 1.5.1.3). Catalysed by dihydrofolate reductase: dhfr, zgc:153031.
* 5,10-Methenyltetrahydrofolate => Folinic acid. Folinic acid <=> 5,10-Methenyltetrahydrofolate + H2O (R02300, EC 2.1.2.10). Catalysed by glycine cleavage system T protein (aminomethyltransferase): amt.
* Folinic acid => 5,10-Methenyltetrahydrofolate. ATP + Folinic acid + H+ <=> ADP + Orthophosphate + 5,10-Methenyltetrahydrofolate (R02301, EC 6.3.3.2). Catalysed by 5-formyltetrahydrofolate cyclo-ligase: mthfs (122349237).
* 5,10-Methenyltetrahydrofolate <=> 5-Formiminotetrahydrofolate. 5-Formiminotetrahydrofolate + H+ <=> 5,10-Methenyltetrahydrofolate + Ammonia (R02302, EC 4.3.1.4). Catalysed by glutamate formiminotransferase / formiminotetrahydrofolate cyclodeaminase: ftcd (122327615).
* 5-Formiminotetrahydrofolate <=> Tetrahydrofolate. 5-Formiminotetrahydrofolate + L-Glutamate <=> Tetrahydrofolate + N-Formimino-L-glutamate (R02287, EC 2.1.2.5). Catalysed by glutamate formiminotransferase / formiminotetrahydrofolate cyclodeaminase: ftcd.
* 5,10-Methenyltetrahydrofolate => Tetrahydrofolate. 5'-Phosphoribosylglycinamide + 5,10-Methenyltetrahydrofolate + H2O <=> 5'-Phosphoribosyl-N-formylglycinamide + Tetrahydrofolate (R04326, EC 2.1.2.2). Catalysed by phosphoribosylamine--glycine ligase / phosphoribosylglycinamide formyltransferase / phosphoribosylformylglycinamidine cyclo-ligase: gart (122345465).
* Folinic acid => Tetrahydrofolate. Folinic acid + L-Glutamate <=> Tetrahydrofolate + N-Formyl-L-glutamate (R03189, EC 2.1.2.5). Catalysed by glutamate formiminotransferase / formiminotetrahydrofolate cyclodeaminase: ftcd.
* 10-Formyltetrahydrofolate => Tetrahydrofolate. 10-Formyltetrahydrofolate + NADP+ + H2O <=> Tetrahydrofolate + CO2 + NADPH + H+ (R00941, EC 1.5.1.6). Catalysed by formyltetrahydrofolate dehydrogenase: aldh1l2 (122343323), aldh1l1 (122346799).
* 10-Formyltetrahydrofolate <=> Tetrahydrofolate. 10-Formyltetrahydrofolate + 5'-Phosphoribosylglycinamide <=> Tetrahydrofolate + 5'-Phosphoribosyl-N-formylglycinamide (R04325, EC 2.1.2.2). Catalysed by phosphoribosylamine--glycine ligase / phosphoribosylglycinamide formyltransferase / phosphoribosylformylglycinamidine cyclo-ligase: gart.
* 10-Formyltetrahydrofolate <=> Tetrahydrofolate. 10-Formyltetrahydrofolate + 1-(5'-Phosphoribosyl)-5-amino-4-imidazolecarboxamide <=> Tetrahydrofolate + 1-(5'-Phosphoribosyl)-5-formamido-4-imidazolecarboxamide (R04560, EC 2.1.2.3). Catalysed by phosphoribosylaminoimidazolecarboxamide formyltransferase / IMP cyclohydrolase: atic (122345976).
* L-Homocysteine => L-Methionine. S-Methyl-L-methionine + L-Homocysteine <=> 2 L-Methionine (R11063, EC 2.1.1.10). Catalysed by homocysteine S-methyltransferase: zgc:172121 (122346712).
* Folate => Tetrahydrofolate. Tetrahydrofolate + 2 NAD+ <=> Folate + 2 NADH + 2 H+ (R00937, EC 1.5.1.3). Catalysed by dihydrofolate reductase: dhfr, zgc:153031.
* Folate => Tetrahydrofolate. Tetrahydrofolate + 2 NADP+ <=> Folate + 2 NADPH + 2 H+ (R00940, EC 1.5.1.3). Catalysed by dihydrofolate reductase: dhfr, zgc:153031.
* Folate <=> Dihydrofolate. Dihydrofolate + NAD+ <=> Folate + NADH + H+ (R02235, EC 1.5.1.3). Catalysed by dihydrofolate reductase: dhfr, zgc:153031.
* Folate <=> Dihydrofolate. Dihydrofolate + NADP+ <=> Folate + NADPH + H+ (R02236, EC 1.5.1.3). Catalysed by dihydrofolate reductase: dhfr, zgc:153031.

Other genes on the map:
* gldc (122345283): glycine cleavage system P protein (glycine dehydrogenase) [K00281; EC 1.4.4.2]
* dldh (122331108): dihydrolipoyl dehydrogenase, mitochondrial [K00382; EC 1.8.1.4]
* gcsha (122323164): glycine cleavage system H protein [K02437]
* gcshb (122348734): glycine cleavage system H protein [K02437]

Name of this pathway: One carbon pool by folate - Puntigrus tetrazona (Sumatra barb)
KEGG pathway ptet00670
Class: Metabolism > Metabolism of cofactors and vitamins

Modules complete in this genome:
* Methionine degradation (M00035)
* C1-unit interconversion, eukaryotes (M00141)
* Betaine biosynthesis, choline => betaine (M00555)
* Glycine cleavage system (M00621)
* Betaine metabolism, animals, betaine => glycine (M00974)
